Organism: Klebsiella pneumoniae subsp. pneumoniae MGH 78578. Proteins placed by automatic annotation (unreviewed entries).

Sub-pathway: D-glucose from alpha,alpha-trehalose
Step 1 of 1: alpha,alpha-trehalase (EC 3.2.1.28). Genes: treF (KPN_03869, A6TFC2)
  alpha,alpha-trehalose + H2O = alpha-D-glucose + beta-D-glucose [RHEA:32675]

Pathway: trehalose degradation (glycan degradation) in Klebsiella pneumoniae subsp. pneumoniae MGH 78578.
